S-adenosyl-L-methionine biosynthesis in Chromobacterium sinusclupearum

Class: Amino-acid biosynthesis. Proteins placed by automatic annotation (unreviewed entries).

Sub-pathway: S-adenosyl-L-methionine from L-methionine
Step 1 of 1: methionine adenosyltransferase (EC 2.5.1.6). Genes: metK (C2134_06015, A0A2K4MRB6)
  L-methionine + ATP + H2O = S-adenosyl-L-methionine + phosphate + diphosphate [RHEA:21080]
